Organism: Brugia pahangi. Proteins placed by automatic annotation (unreviewed entries).

Sub-pathway: glutathione from L-cysteine and L-glutamate
Step 1 of 2: glutamate--cysteine ligase (EC 6.3.2.2). Genes: BPAG_LOCUS11541 (A0A158PRY7)
  L-cysteine + L-glutamate + ATP = gamma-L-glutamyl-L-cysteine + ADP + phosphate + H(+) [RHEA:13285]
Step 2 of 2: glutathione synthase (EC 6.3.2.3). Genes: BPAG_LOCUS9336 (A0A0N4TLU0)
  gamma-L-glutamyl-L-cysteine + glycine + ATP = glutathione + ADP + phosphate + H(+) [RHEA:13557]

Not placed at a step:
Other members. Genes: BPAG_LOCUS12000 (A0A0N4TTH3)

Pathway: glutathione biosynthesis (sulfur metabolism) in Brugia pahangi.
